MapMan bin: Protein biosynthesis > translation initiation > Pre-Initiation Complex (PIC) module > eIF2 Met-tRNA binding factor activity > eIF2 Met-tRNA binding factor complex > component eIF2-alpha
Species: Allium sativum
Database: MapMan bin assignment (PLAZA 5.0)
Identifier: 17.4.1.2.1.1
Parent bin: Protein biosynthesis > translation initiation > Pre-Initiation Complex (PIC) module > eIF2 Met-tRNA binding factor activity > eIF2 Met-tRNA binding factor complex

Genes assigned to this bin (9):
- Asa6G02074
- Asa5G00866
- Asa2G06081
- Asa5G04444
- Asa3G03927
- Asa2G06602
- Asa7G07088
- Asa0G03363
- Asa0G03389
